DNA replication in Sediminibacillus albus

Class: Genetic information processing. Proteins placed by automatic annotation (unreviewed entries).

Member: ribonucleoside-diphosphate reductase (EC 1.17.4.1). Genes: SAMN05216243_2697 (A0A1G9AS77), SAMN05216243_2696 (A0A1G9ASB2)
  a 2'-deoxyribonucleoside 5'-diphosphate + [thioredoxin]-disulfide + H2O = a ribonucleoside 5'-diphosphate + [thioredoxin]-dithiol [RHEA:23252]
